[NiFe] hydrogenase maturation in Antarcticimicrobium sediminis

Class: Protein modification. Proteins placed by automatic annotation (unreviewed entries).

Member. Genes: hypF (E1B25_04800, A0A4R5EYV8)
  C-terminal L-cysteinyl-[HypE protein] + carbamoyl phosphate + ATP + H2O = C-terminal S-carboxamide-L-cysteinyl-[HypE protein] + AMP + phosphate + diphosphate + H(+) [RHEA:55636]
